DNA replication in Helicocarpus griseus UAMH5409

Class: Genetic information processing. Proteins placed by automatic annotation (unreviewed entries).

Member: ribonucleoside-diphosphate reductase (EC 1.17.4.1). Genes: AJ79_01739 (A0A2B7Y6A1)
  a 2'-deoxyribonucleoside 5'-diphosphate + [thioredoxin]-disulfide + H2O = a ribonucleoside 5'-diphosphate + [thioredoxin]-dithiol [RHEA:23252]
